Dimethylallyl diphosphate biosynthesis in Vibrio xiamenensis

Class: Isoprenoid biosynthesis. Proteins placed by automatic annotation (unreviewed entries).

Sub-pathway: dimethylallyl diphosphate from (2E)-4-hydroxy-3-methylbutenyl diphosphate
Step 1 of 1: 4-hydroxy-3-methylbut-2-enyl diphosphate reductase (EC 1.17.7.4). Genes: ispH (SAMN04488136_11293, A0A1G8B259)
  isopentenyl diphosphate + 2 oxidized [2Fe-2S]-[ferredoxin] + H2O = (2E)-4-hydroxy-3-methylbut-2-enyl diphosphate + 2 reduced [2Fe-2S]-[ferredoxin] + 2 H(+) [RHEA:24488]
  dimethylallyl diphosphate + 2 oxidized [2Fe-2S]-[ferredoxin] + H2O = (2E)-4-hydroxy-3-methylbut-2-enyl diphosphate + 2 reduced [2Fe-2S]-[ferredoxin] + 2 H(+) [RHEA:24825]
